Organism: Oryza punctata
Source: OpunctataCyc enzyme list, placed on PMN pathways by enzyme name (computationally predicted pathway/genome database)

Steps:
1. dioxygen + α-linolenate => 13(S)-HPOTE (EC 1.13.11.12)
   enzyme: linolenate 13S-lipoxygenase, encoded by OPUNC08G18090, OPUNC08G18100, OPUNC02G06340, OPUNC03G05630, OPUNC03G28110, OPUNC12G14070, OPUNC04G12010
2. 13(S)-HPOTE => H2O + (9Z,13S,15Z)-12,13-epoxyoctadeca-9,11,15-trienoate (EC 4.2.1.92)
   enzyme: allene oxide synthase, encoded by OPUNC02G07890, OPUNC02G07910, OPUNC03G08740, OPUNC12G07370, OPUNC03G32430, OPUNC04G12530, OPUNC06G07420
3. (9Z,13S,15Z)-12,13-epoxyoctadeca-9,11,15-trienoate => 12-oxo-cis-10,15-phytodienoate (EC 5.3.99.6)
   enzyme: allene oxide cyclase, encoded by OPUNC03G06820
4. H+ + NADPH + 12-oxo-cis-10,15-phytodienoate => NADP+ + 3-oxo-2-(cis-2'-pentenyl)-cyclopentane-1-octanoate (EC 1.3.1.42)
   enzyme: 12-oxophytodienoate reductase, encoded by OPUNC08G15100, OPUNC02G18660, OPUNC04G11670, OPUNC04G11690, OPUNC04G11700, OPUNC06G06990, OPUNC06G07000, OPUNC06G07010, OPUNC01G16480
5. 3-oxo-2-(cis-2'-pentenyl)-cyclopentane-1-octanoate + coenzyme A + ATP => 3-oxo-2-(cis-2'-pentenyl)-cyclopentane-1-octanoyl-CoA + AMP + diphosphate (EC 6.2.1)
   enzyme: 3-oxo-2-(2'-[Z]-pentenyl)cyclopentane-1-octanoate CoA ligase, encoded by OPUNC01G39510, OPUNC01G39520, OPUNC10G18190, OPUNC02G34950, OPUNC03G02360, OPUNC07G09320, OPUNC07G22380, OPUNC08G02470
6. 3-oxo-2-(cis-2'-pentenyl)-cyclopentane-1-octanoyl-CoA + dioxygen => 3-oxo-2-(cis-2'-pentenyl)-cyclopentane-1-(E-octa-2-enoyl)-CoA + hydrogen peroxide (EC 1.3.3.6)
   enzyme: fatty-acyl coenzyme A oxidase, encoded by OPUNC06G00140
7. 3-oxo-2-(cis-2'-pentenyl)-cyclopentane-1-(E-octa-2-enoyl)-CoA + H2O => 3-oxo-2-(cis-2'-pentenyl)-cyclopentane-1-(3R-hydroxyoctanoyl)-CoA (EC 4.2.1.17)
   no enzyme is linked to this step in the database
8. NAD+ + 3-oxo-2-(cis-2'-pentenyl)-cyclopentane-1-(3R-hydroxyoctanoyl)-CoA => NADH + H+ + 3-oxo-2-(cis-2'-pentenyl)-cyclopentane-1-(3-oxooctanoyl)-CoA (EC 1.1.1.35)
   no enzyme is linked to this step in the database
9. 3-oxo-2-(cis-2'-pentenyl)-cyclopentane-1-(3-oxooctanoyl)-CoA + coenzyme A => 3-oxo-2-(cis-2'-pentenyl)-cyclopentane-1-hexanoyl-CoA + acetyl-CoA (EC 2.3.1.16)
   no enzyme is linked to this step in the database
10. 3-oxo-2-(cis-2'-pentenyl)-cyclopentane-1-hexanoyl-CoA + dioxygen => 3-oxo-2-(cis-2'-pentenyl)-cyclopentane-1-(E-hexa-2-enoyl)-CoA + hydrogen peroxide (EC 1.3.3.6)
   enzyme: fatty-acyl coenzyme A oxidase, encoded by OPUNC06G00140
11. 3-oxo-2-(cis-2'-pentenyl)-cyclopentane-1-(E-hexa-2-enoyl)-CoA + H2O => 3-oxo-2-(cis-2'-pentenyl)-cyclopentane-1-(3R-hydroxyhexanoyl)-CoA (EC 4.2.1.17)
   no enzyme is linked to this step in the database
12. NAD+ + 3-oxo-2-(cis-2'-pentenyl)-cyclopentane-1-(3R-hydroxyhexanoyl)-CoA => NADH + H+ + 3-oxo-2-(cis-2'-pentenyl)-cyclopentane-1-(3-oxohexanoyl)-CoA (EC 1.1.1.35)
   no enzyme is linked to this step in the database
13. 3-oxo-2-(cis-2'-pentenyl)-cyclopentane-1-(3-oxohexanoyl)-CoA + coenzyme A => 3-oxo-2-(cis-2'-pentenyl)-cyclopentane-1-butanoyl-CoA + acetyl-CoA (EC 2.3.1.16)
   no enzyme is linked to this step in the database
14. 3-oxo-2-(cis-2'-pentenyl)-cyclopentane-1-butanoyl-CoA + dioxygen => 3-oxo-2-(cis-2'-pentenyl)-cyclopentane-1-(E-buta-2-enoyl)-CoA + hydrogen peroxide (EC 1.3.3.6)
   no enzyme is linked to this step in the database
15. 3-oxo-2-(cis-2'-pentenyl)-cyclopentane-1-(E-buta-2-enoyl)-CoA + H2O => 3-oxo-2-(cis-2'-pentenyl)-cyclopentane-1-(3R-hydroxybutanoyl)-CoA (EC 4.2.1.17)
   no enzyme is linked to this step in the database
16. NAD+ + 3-oxo-2-(cis-2'-pentenyl)-cyclopentane-1-(3R-hydroxybutanoyl)-CoA => NADH + H+ + 3-oxo-2-(cis-2'-pentenyl)-cyclopentane-1-(3-oxobutanoyl)-CoA (EC 1.1.1.35)
   no enzyme is linked to this step in the database
17. 3-oxo-2-(cis-2'-pentenyl)-cyclopentane-1-(3-oxobutanoyl)-CoA + coenzyme A => (+)-7-epi-jasmonoyl-CoA + acetyl-CoA (EC 2.3.1.16)
   no enzyme is linked to this step in the database
18. (+)-7-epi-jasmonoyl-CoA + H2O => H+ + (+)-7-epi-jasmonate + coenzyme A (EC 3.1.2.20)
   no enzyme is linked to this step in the database
19. (+)-7-epi-jasmonate <=> (-)-jasmonate (spontaneous)

Genes (33): OPUNC08G18090, OPUNC08G18100, OPUNC02G06340, OPUNC03G05630, OPUNC03G28110, OPUNC12G14070, OPUNC04G12010, OPUNC02G07890, OPUNC02G07910, OPUNC03G08740, OPUNC12G07370, OPUNC03G32430, OPUNC04G12530, OPUNC06G07420, OPUNC03G06820, OPUNC08G15100, OPUNC02G18660, OPUNC04G11670, OPUNC04G11690, OPUNC04G11700, OPUNC06G06990, OPUNC06G07000, OPUNC06G07010, OPUNC01G16480, OPUNC01G39510, OPUNC01G39520, OPUNC10G18190, OPUNC02G34950, OPUNC03G02360, OPUNC07G09320, OPUNC07G22380, OPUNC08G02470, OPUNC06G00140

The pathway described above is: jasmonic acid biosynthesis

Identifier: PWY-735
Synonyms: jasmonate biosynthesis
Pathway class: Jasmonate Biosynthesis; Fatty Acid Derivative Biosynthesis
Evidence in the reference record: computational

Summary (from the reference record of this pathway):
Jasmonic acid (JA), its cyclic precursors and derivatives are collectively referred to as jasmonates (JAs). Jasmonates are important intracellular regulators mediating diverse developmental processes, such as seed germination, flower and fruit development, leaf abscission, and senescence [PMID 11607536]. In addition, jasmonates induce plant defense responses against a group of pathogens [PMID 10066616] and mechanical or herbivorous insect-driven wounding [PMID 1594598]. JA biosynthesis starts with the conversion of linolenate to 12-oxo-phytodienoate (OPDA) in the chloroplast, by sequential actions of lipoxygenase (LOX), allene oxide synthase (AOS) and allene oxide cyclase (AOC). OPDA once formed in the chloroplast needs to be transported into the peroxisome where it is reduced by OPDA reductase to give rise to 3-oxo-2(cis-2'-pentenyl)-cyclopentane-1-octanoate (OPC8). OPC8, in its CoA form, is converted to JA by shortening six carbons from the octanoate side chain via three cycles of beta oxidation. The final steps of JA synthesis is catalyzed by three core enzymes of the beta-oxidation cycle, acyl-CoA oxidase (ACX), multifunctional protein containing 2-trans-enoyl-CoA hydratase and 3-hydroxyacyl-CoA dehydrogenase activities, and 3-ketoacyl-CoA thiolase (KAT). JA biosynthesis is regulated at the transcriptional level. Strong correlation of gene expression of the Arabidopsis OPR3 (At2g06050) with 13-LOX (At1g72520, At1g17420), AOC (At3g25780), AOS (At5g42650) and OPCL1 (At1g20510) was reported in [PMID 16963437].
